Gut microbiome atlas model msp_0111: Lysine biosynthesis
Organism: Faecalimonas umbilicata (metagenomic species pangenome msp_0111)
16 reactions.
The model file names no subsystems; reactions are grouped by the subsystem or pathway that their identifiers have in BiGG, VMH, KEGG or MetaCyc, so a group may be only a fragment of its pathway.

1. 2-Hydroxybutane-1,2,4-tricarboxylate 2-oxoglutarate-lyase (rxn00202), EC 2.3.3.14, 4.1.3.21
   H2O + Acetyl-CoA + 2-Oxoglutarate => CoA + H+ + Homocitrate  (cytosol)

2. L-2-Aminoadipate:2-oxoglutarate aminotransferase (rxn01423), EC 2.6.1.39
   2-Oxoglutarate + L-2-Aminoadipate <=> L-Glutamate + 2-Oxoadipate  (cytosol)

3. Acetyl-L,L-diaminopimelate aminotransferase (rxn03086), EC 2.6.1.-
   2-Oxoglutarate + N-acetyl-LL-2,6-diaminopimelate <=> L-Glutamate + L-2-Acetamido-6-oxopimelate  (cytosol)

4. N-Succinyl-L-2,6-diaminoheptanedioate:2-ocoglytarate (rxn03087), EC 2.6.1.17
   2-Oxoglutarate + N-Succinyl-L-2,6-diaminopimelate <=> L-Glutamate + N-Succinyl-L-2-amino-6-oxopimelate  (cytosol)

5. Acetyl-CoA:L-2,3,4,5-tetrahydrodipicolinate N2-acetyltransferase (rxn03030), EC 2.3.1.89
   H2O + Acetyl-CoA + tetrahydrodipicolinate <=> CoA + L-2-Acetamido-6-oxopimelate  (cytosol)

6. N6-Acetyl-LL-2,6-diaminoheptanedioate amidohydrolase (rxn01972), EC 3.5.1.47
   H2O + N-acetyl-LL-2,6-diaminopimelate => Acetate + LL-2,6-Diaminopimelate  (cytosol)

7. N-Succinyl-LL-2,6-diaminoheptanedioate amidohydrolase (rxn01973), EC 3.5.1.18
   H2O + N-Succinyl-L-2,6-diaminopimelate <=> Succinate + LL-2,6-Diaminopimelate  (cytosol)

8. LL-2,6-Diaminoheptanedioate 2-epimerase (rxn01974), EC 5.1.1.7
   LL-2,6-Diaminopimelate <=> meso-2,6-Diaminopimelate  (cytosol)

9. meso-2,6-Diaminoheptanedioate carboxy-lyase (rxn00313), EC 4.1.1.20
   H+ + meso-2,6-Diaminopimelate => CO2 + L-Lysine  (cytosol)

10. N6-(L-1,3-Dicarboxypropyl)-L-lysine:NAD+ oxidoreductase (rxn00510), EC 1.5.1.7
   NADH + 2-Oxoglutarate + L-Lysine + H+ => H2O + NAD + Saccharopine  (cytosol)

11. meso-2,6-diaminoheptanedioate:NADP+ oxidoreductase (deaminating) (rxn01991), EC 1.4.1.16
   H2O + NADP + meso-2,6-Diaminopimelate <=> NADPH + NH3 + H+ + L-2-Amino-6-oxopimelate  (cytosol)

12. UDP-N-acetylmuramoyl-L-alanyl-D-glutamate:meso-2,6- (rxn02011), EC 6.3.2.13
   ATP + meso-2,6-Diaminopimelate + UDP-N-acetylmuramoyl-L-alanyl-D-glutamate => ADP + Phosphate + H+ + UDP-N-acetylmuramoyl-L-alanyl-D-gamma-glutamyl-meso-2-6-diaminopimelate  (cytosol)

13. UDP-N-acetylmuramoyl-L-alanyl-D-glutamyl-meso-2,6- (rxn03164), EC 6.3.2.10, 6.3.2.15
   ATP + Ala-Ala + UDP-N-acetylmuramoyl-L-alanyl-D-gamma-glutamyl-meso-2-6-diaminopimelate => ADP + Phosphate + H+ + UDP-N-acetylmuramoyl-L-alanyl-D-glutamyl-6-carboxy-L-lysyl-D-alanyl- D-alanine  (cytosol)

14. LL-2,6-diaminoheptanedioate:2-oxoglutarate aminotransferase (rxn07441), EC 2.6.1.83
   2-Oxoglutarate + LL-2,6-Diaminopimelate => H2O + L-Glutamate + H+ + tetrahydrodipicolinate  (cytosol)

15. 2,3,4,5-Tetrahydrodipicolinate:NAD+ oxidoreductase (rxn02928), EC 1.3.1.26
   NAD + tetrahydrodipicolinate <=> NADH + H+ + Dihydrodipicolinate  (cytosol)

16. 2,3,4,5-Tetrahydrodipicolinate:NADP+ oxidoreductase (rxn02929), EC 1.3.1.26
   NADP + tetrahydrodipicolinate <=> NADPH + H+ + Dihydrodipicolinate  (cytosol)